Organism: Fusarium euwallaceae. Proteins placed by automatic annotation (unreviewed entries).

Sub-pathway: phenylpyruvate from prephenate
Step 1 of 1: prephenate dehydratase (EC 4.2.1.51). Genes: BHE90_015073 (A0A430L455)
  prephenate + H(+) = 3-phenylpyruvate + CO2 + H2O [RHEA:21648]

Pathway: L-phenylalanine biosynthesis (amino-acid biosynthesis) in Fusarium euwallaceae.
